Organism: Paramesorhizobium salinisoli. Proteins placed by automatic annotation (unreviewed entries).

Sub-pathway: XMP from xanthine
Step 1 of 1: xanthine phosphoribosyltransferase (EC 2.4.2.22); hypoxanthine phosphoribosyltransferase (EC 2.4.2.8). Genes: gpt (DUT91_07510, A0A368K716)
  XMP + diphosphate = xanthine + 5-phospho-alpha-D-ribose 1-diphosphate [RHEA:10800]
  GMP + diphosphate = guanine + 5-phospho-alpha-D-ribose 1-diphosphate [RHEA:25424]
  IMP + diphosphate = hypoxanthine + 5-phospho-alpha-D-ribose 1-diphosphate [RHEA:17973]

Pathway: XMP biosynthesis via salvage pathway (purine metabolism) in Paramesorhizobium salinisoli.
